MapMan bin: RNA processing > messenger ribonucleoparticle (mRNP) export > TREX-2 mRNP trafficking complex
Species: Allium sativum
Database: MapMan bin assignment (PLAZA 5.0)
Identifier: 16.10.2
Parent bin: RNA processing > messenger ribonucleoparticle (mRNP) export
Child terms with annotated genes: RNA processing > messenger ribonucleoparticle (mRNP) export > TREX-2 mRNP trafficking complex > scaffold component GANP/SAC3 (3); RNA processing > messenger ribonucleoparticle (mRNP) export > TREX-2 mRNP trafficking complex > component PCID2/Thp1 (1); RNA processing > messenger ribonucleoparticle (mRNP) export > TREX-2 mRNP trafficking complex > centrin component CEN1/2 (2); RNA processing > messenger ribonucleoparticle (mRNP) export > TREX-2 mRNP trafficking complex > component DSS1/Sem1 (1)

RNA processing > messenger ribonucleoparticle (mRNP) export > TREX-2 mRNP trafficking complex > scaffold component GANP/SAC3 (3):
- Asa2G06861
- Asa8G01932
- Asa8G05315

RNA processing > messenger ribonucleoparticle (mRNP) export > TREX-2 mRNP trafficking complex > component PCID2/Thp1 (1):
Asa5G02219

RNA processing > messenger ribonucleoparticle (mRNP) export > TREX-2 mRNP trafficking complex > centrin component CEN1/2 (2):
- Asa5G03810
- Asa2G04911

RNA processing > messenger ribonucleoparticle (mRNP) export > TREX-2 mRNP trafficking complex > component DSS1/Sem1 (1):
Asa4G01127
